Pathway: Terpenoid backbone biosynthesis - Flagellimonas aurea
KEGG pathway faw00900
Organism: Flagellimonas aurea (Prokaryotes > Bacteria > Bacteroidota > Flagellimonas)
Genes are placed on KEGG's reference pathway by orthology. The organism may not use every step.
Only part of this genome's gene assignments is listed here.
Class: Metabolism > Metabolism of terpenoids and polyketides

## Reactions
  Isopentenyl diphosphate <=> Dimethylallyl diphosphate (R01123, EC 5.3.3.2). Catalysed by isopentenyl-diphosphate Delta-isomerase: idi (ABWH94_18820).
  S-Farnesyl protein => Protein C-terminal S-farnesyl-L-cysteine. S-Farnesyl protein + H2O <=> Protein C-terminal S-farnesyl-L-cysteine + Peptide (R09845, EC 3.4.24.84). Catalysed by STE24 endopeptidase: ABWH94_09705.
